Fatty acid beta-oxidation in Haliaeetus albicilla

Class: Lipid metabolism. Proteins placed by automatic annotation (unreviewed entries).

Member: carnitine O-palmitoyltransferase (EC 2.3.1.21). Genes: Cpt1a (HALALB_R15436, A0A7K7NSM4), Cpt1b (HALALB_R13804, A0A7K7NSV5)
  (R)-carnitine + hexadecanoyl-CoA = O-hexadecanoyl-(R)-carnitine + CoA [RHEA:12661]
Member: carnitine O-palmitoyltransferase (EC 2.3.1.21); carnitine O-octanoyltransferase (EC 2.3.1.137). Genes: Cpt2 (HALALB_R05882, A0A7K7NQD6)
  (R)-carnitine + hexadecanoyl-CoA = O-hexadecanoyl-(R)-carnitine + CoA [RHEA:12661]
  octanoyl-CoA + (R)-carnitine = O-octanoyl-(R)-carnitine + CoA [RHEA:17177]
  4,8-dimethylnonanoyl-CoA + (R)-carnitine = O-4,8-dimethylnonanoyl-(R)-carnitine + CoA [RHEA:44860]
  dodecanoyl-CoA + (R)-carnitine = O-dodecanoyl-R-carnitine + CoA [RHEA:40279]
  decanoyl-CoA + (R)-carnitine = O-decanoyl-(R)-carnitine + CoA [RHEA:44828]
  (R)-carnitine + octadecanoyl-CoA = O-octadecanoyl-(R)-carnitine + CoA [RHEA:44840]
  (9Z)-tetradecenoyl-CoA + (R)-carnitine = O-(9Z)-tetradecenoyl-(R)-carnitine + CoA [RHEA:44848]
  (5Z)-tetradecenoyl-CoA + (R)-carnitine = O-(5Z)-tetradecenoyl-(R)-carnitine + CoA [RHEA:44852]
  (R)-carnitine + (9Z)-octadecenoyl-CoA = O-(9Z)-octadecenoyl-(R)-carnitine + CoA [RHEA:44856]
  tetradecanoyl-CoA + (R)-carnitine = O-tetradecanoyl-(R)-carnitine + CoA [RHEA:44832]
  eicosanoyl-CoA + (R)-carnitine = O-eicosanoyl-(R)-carnitine + CoA [RHEA:44844]
Member: enoyl-CoA hydratase (EC 4.2.1.17); long-chain-3-hydroxyacyl-CoA dehydrogenase (EC 1.1.1.211). Genes: Hadha (HALALB_R03357, A0A7K7MWR5)
  a (3S)-3-hydroxyacyl-CoA = a (2E)-enoyl-CoA + H2O [RHEA:16105]
  a 4-saturated-(3S)-3-hydroxyacyl-CoA = a (3E)-enoyl-CoA + H2O [RHEA:20724]
  (3S)-hydroxyhexadecanoyl-CoA + NAD(+) = 3-oxohexadecanoyl-CoA + NADH + H(+) [RHEA:31159]
  (3S)-hydroxydecanoyl-CoA + NAD(+) = 3-oxodecanoyl-CoA + NADH + H(+) [RHEA:31187]
  (3S)-hydroxyhexadecanoyl-CoA = (2E)-hexadecenoyl-CoA + H2O [RHEA:31163]
  (3S)-hydroxyoctanoyl-CoA + NAD(+) = 3-oxooctanoyl-CoA + NADH + H(+) [RHEA:31195]
  (3S)-3-hydroxydodecanoyl-CoA + NAD(+) = 3-oxododecanoyl-CoA + NADH + H(+) [RHEA:31179]
  (3S)-hydroxytetradecanoyl-CoA + NAD(+) = 3-oxotetradecanoyl-CoA + NADH + H(+) [RHEA:31167]
  (3S)-hydroxyoctanoyl-CoA = (2E)-octenoyl-CoA + H2O [RHEA:31199]
  (3S)-3-hydroxydodecanoyl-CoA = (2E)-dodecenoyl-CoA + H2O [RHEA:31075]
  1'-[1,2-di-(9Z,12Z-octadecadienoyl)-sn-glycero-3-phospho]-3'-[1-(9Z,12Z-octadecadienoyl)-sn-glycero-3-phospho]-glycerol + (9Z,12Z)-octadecadienoyl-CoA = 1',3'-bis-[1,2-di-(9Z,12Z-octadecadienoyl)-sn-glycero-3-phospho]-glycerol + CoA [RHEA:43672]
  a long-chain (3S)-3-hydroxy fatty acyl-CoA + NAD(+) = a long-chain 3-oxo-fatty acyl-CoA + NADH + H(+) [RHEA:52656]
  1'-[1,2-di-(9Z,12Z-octadecadienoyl)-sn-glycero-3-phospho]-3'-[1-(9Z,12Z-octadecadienoyl)-sn-glycero-3-phospho]-glycerol + (9Z)-octadecenoyl-CoA = 1'-[1,2-di-(9Z,12Z-octadecadienoyl)-sn-glycero-3-phospho]-3'-[1-(9Z,12Z-octadecadienoyl)-2-(9Z-octadecenoyl)-sn-glycero-3-phospho]-glycerol + CoA [RHEA:43676]
  1'-[1,2-di-(9Z,12Z-octadecadienoyl)-sn-glycero-3-phospho]-3'-[1-(9Z,12Z-octadecadienoyl)-sn-glycero-3-phospho]-glycerol + hexadecanoyl-CoA = 1'-[1,2-di-(9Z,12Z-octadecadienoyl)-sn-glycero-3-phospho]-3'-[1-(9Z,12Z-octadecadienoyl)-2-hexadecanoyl-sn-glycero-3-phospho]-glycerol + CoA [RHEA:43680]
Member: carnitine O-octanoyltransferase (EC 2.3.1.137). Genes: Crot (HALALB_R08783, A0A7K7NV01)
  octanoyl-CoA + (R)-carnitine = O-octanoyl-(R)-carnitine + CoA [RHEA:17177]
  4,8-dimethylnonanoyl-CoA + (R)-carnitine = O-4,8-dimethylnonanoyl-(R)-carnitine + CoA [RHEA:44860]
Other members. Genes: Hsd17b4 (HALALB_R10321, A0A7K7N883)
